Pentose phosphate pathway in Phytophthora ramorum

Class: Carbohydrate degradation. Proteins placed by automatic annotation (unreviewed entries).

Sub-pathway: D-ribose 5-phosphate from D-ribulose 5-phosphate (non-oxidative stage)
Step 1 of 1: ribose-5-phosphate isomerase (EC 5.3.1.6). Genes: Phyra72285 (H3GAS4)
  aldehydo-D-ribose 5-phosphate = D-ribulose 5-phosphate [RHEA:14657]

Sub-pathway: D-glyceraldehyde 3-phosphate and beta-D-fructose 6-phosphate from D-ribose 5-phosphate and D-xylulose 5-phosphate (non-oxidative stage)
Step 2 of 3: transaldolase (EC 2.2.1.2). Genes: Phyra71074 (H3G883)
  D-sedoheptulose 7-phosphate + D-glyceraldehyde 3-phosphate = D-erythrose 4-phosphate + beta-D-fructose 6-phosphate [RHEA:17053]

Sub-pathway: D-ribulose 5-phosphate from D-glucose 6-phosphate (oxidative stage)
Step 1 of 3: glucose-6-phosphate dehydrogenase (NADP(+)) (EC 1.1.1.49); glucose-6-phosphate dehydrogenase [NAD(P)(+)] (EC 1.1.1.363). Genes: Phyra49578 (H3G751)
  D-glucose 6-phosphate + NADP(+) = 6-phospho-D-glucono-1,5-lactone + NADPH + H(+) [RHEA:15841]
Step 2 of 3: 6-phosphogluconolactonase (EC 3.1.1.31). Genes: Phyra54920 (H3G840)
  6-phospho-D-glucono-1,5-lactone + H2O = 6-phospho-D-gluconate + H(+) [RHEA:12556]
Step 3 of 3: phosphogluconate dehydrogenase (NADP(+)-dependent, decarboxylating) (EC 1.1.1.44). Genes: Phyra71783 (H3G9Q8)
  6-phospho-D-gluconate + NADP(+) = D-ribulose 5-phosphate + CO2 + NADPH [RHEA:10116]
